Flavobacterium_frigidarium_A4_bc51_testmultiplegenomes (TheMEMOLab/SalmonMicrobialGenomeAtlas_SMGA): Galactose metabolism
Organism: Flavobacterium frigidarium
5 reactions and 7 genes.
The model file names no subsystems; reactions are grouped by the subsystem or pathway that their identifiers have in BiGG, VMH, KEGG or MetaCyc, so a group may be only a fragment of its pathway.

- UDPglucose ⇌ UDPgalactose in the cytosol. UDP glucose 4 epimerase (EC 5.1.3.2), encoded by Flavobacterium_frigidarium_A4_bc51__testmultiplegenomes.RAST.CDS.925 or Flavobacterium_frigidarium_A4_bc51__testmultiplegenomes.RAST.CDS.1780 or Flavobacterium_frigidarium_A4_bc51__testmultiplegenomes.RAST.CDS.2920 or Flavobacterium_frigidarium_A4_bc51__testmultiplegenomes.RAST.CDS.937.
- UDPglucose + Alpha-D-Galactose 1-phosphate ⇌ UDPgalactose + D-Glucose 1-phosphate in the cytosol. UDP glucose alpha D galactose 1 phosphate uridylyltransferase (EC 2.7.7.12), encoded by Flavobacterium_frigidarium_A4_bc51__testmultiplegenomes.RAST.CDS.936.
- ATP + D-Galactose → H+ + ADP + Alpha-D-Galactose 1-phosphate in the cytosol. ATP D galactose 1 phosphotransferase (EC 2.7.1.6), encoded by Flavobacterium_frigidarium_A4_bc51__testmultiplegenomes.RAST.CDS.935.
- UTP + Alpha-D-Galactose 1-phosphate → Diphosphate + UDPgalactose in the cytosol. UTP alpha D galactose 1 phosphate uridylyltransferase (EC 2.7.7.10), encoded by Flavobacterium_frigidarium_A4_bc51__testmultiplegenomes.RAST.CDS.936.
- ATP + D-Tagatose 6-phosphate ⇌ H+ + ADP + D-Tagatose 1,6-biphosphate in the cytosol. ATP D tagatose 6 phosphate 1 phosphotransferase (EC 2.7.1.11, 2.7.1.144, 2.7.1.56), encoded by Flavobacterium_frigidarium_A4_bc51__testmultiplegenomes.RAST.CDS.1106.